CDP-diacylglycerol biosynthesis in Dysgonomonas mossii DSM 22836

Class: Phospholipid metabolism. Proteins placed by automatic annotation (unreviewed entries).

Sub-pathway: CDP-diacylglycerol from sn-glycerol 3-phosphate
Step 3 of 3: phosphatidate cytidylyltransferase (EC 2.7.7.41). Genes: HMPREF9456_00305 (F8WWS9)
  a 1,2-diacyl-sn-glycero-3-phosphate + CTP + H(+) = a CDP-1,2-diacyl-sn-glycerol + diphosphate [RHEA:16229]
